# Teichoic acid biosynthesis - Aliarcobacter lanthieri
KEGG pathway alan00552
Organism: Aliarcobacter lanthieri (Prokaryotes > Bacteria > Campylobacterota > Aliarcobacter)
Projected from a reference pathway through KEGG orthologs, so not all of it need apply to this organism.
Class: Metabolism > Glycan biosynthesis and metabolism

## Reactions
* di-trans,poly-cis-Undecaprenyl diphosphate => di-trans,poly-cis-Undecaprenyl phosphate. di-trans,poly-cis-Undecaprenyl diphosphate + H2O <=> di-trans,poly-cis-Undecaprenyl phosphate + Orthophosphate (R05627, EC 3.6.1.27). Catalysed by undecaprenyl-diphosphatase: bacA (ALANTH_1835).
* D-Alanine + (DAG)1 (Glc)2 (GlcNAc)1 (Gro)2 (*)1 (P)2 => (Ala)1 (DAG)1 (Glc)2 (GlcNAc)1 (Gro)2 (*)1 (P)2. ATP + D-Alanine + G13185 <=> AMP + Diphosphate + G13186 (R12812, EC 6.1.1.13). Catalysed by D-alanine--poly(phosphoribitol) ligase subunit 1: dltA (ALANTH_1432); membrane protein involved in D-alanine export: dltB (ALANTH_1433); D-alanine transfer protein: dltD (ALANTH_1435).
* D-Alanine + (DAG)1 (Gal)2 (Glc)1 (Gro)2 (*)1 (P)2 => (Ala)1 (DAG)1 (Gal)2 (Glc)1 (Gro)2 (*)1 (P)2. ATP + D-Alanine + G13192 <=> AMP + Diphosphate + G13193 (R12904, EC 6.1.1.13). Catalysed by D-alanine--poly(phosphoribitol) ligase subunit 1: dltA; membrane protein involved in D-alanine export: dltB; D-alanine transfer protein: dltD.
* D-Alanine + alpha-Glycosylated WTA => (Ala)1 (Glc)1 (GlcNAc)1 (Gro)2 (ManNAc)1 (*)1 (P)2 (PP-Und)1. ATP + D-Alanine + alpha-Glycosylated WTA <=> AMP + Diphosphate + G13180 (R12863, EC 6.1.1.13). Catalysed by D-alanine--poly(phosphoribitol) ligase subunit 1: dltA; membrane protein involved in D-alanine export: dltB; D-alanine transfer protein: dltD.
* D-Alanine + beta-Glycosylated WTA => (Ala)1 (Glc)1 (GlcNAc)1 (Gro)1 (ManNAc)1 (Rib-ol)2 (*)1 (P)3 (PP-Und)1. ATP + D-Alanine + beta-Glycosylated WTA <=> AMP + Diphosphate + G13171 (R12867, EC 6.1.1.13). Catalysed by D-alanine--poly(phosphoribitol) ligase subunit 1: dltA; membrane protein involved in D-alanine export: dltB; D-alanine transfer protein: dltD.
* D-Alanine + alpha-O-GlcNAcylated WTA => (Ala)1 (GlcNAc)2 (Gro)2 (ManNAc)1 (Rib-ol)1 (*)1 (P)3 (PP-Und)1. ATP + D-Alanine + alpha-O-GlcNAcylated WTA <=> AMP + Diphosphate + G13175 (R12871, EC 6.1.1.13). Catalysed by D-alanine--poly(phosphoribitol) ligase subunit 1: dltA; membrane protein involved in D-alanine export: dltB; D-alanine transfer protein: dltD.
* D-Alanine + beta-O-GlcNAcylated WTA => (Ala)1 (GlcNAc)2 (Gro)2 (ManNAc)1 (Rib-ol)1 (*)1 (P)3 (PP-Und)1. ATP + D-Alanine + beta-O-GlcNAcylated WTA <=> AMP + Diphosphate + G13177 (R12873, EC 6.1.1.13). Catalysed by D-alanine--poly(phosphoribitol) ligase subunit 1: dltA; membrane protein involved in D-alanine export: dltB; D-alanine transfer protein: dltD.
* D-Alanine + (GlcNAc)2 (Gro)2 (ManNAc)1 (Rib-ol)1 (*)1 (P)3 (PP-Und)1 => (Ala)1 (GlcNAc)2 (Gro)2 (ManNAc)1 (Rib-ol)1 (*)1 (P)3 (PP-Und)1. ATP + D-Alanine + G13178 <=> AMP + Diphosphate + G13179 (R12875, EC 6.1.1.13). Catalysed by D-alanine--poly(phosphoribitol) ligase subunit 1: dltA; membrane protein involved in D-alanine export: dltB; D-alanine transfer protein: dltD.
